# Citrobacter sp. C6_1

Carbohydrate-active enzymes of this genome, by CAZy family (locus or protein name [GenBank protein]).
Taxonomy ID: 2769345
Lineage: cellular organisms; Bacteria; Pseudomonadati; Pseudomonadota; Gammaproteobacteria; Enterobacterales; Enterobacteriaceae; Citrobacter; unclassified Citrobacter
Glycoside Hydrolases (GH) in 39 proteins; GlycosylTransferases (GT) in 40 proteins; Carbohydrate Esterases (CE) in 5 proteins; Carbohydrate-Binding Modules (CBM) in 8 proteins

GH1 (4): IB196_004950 [XBN27046.1]; IB196_000185 [XBN26176.1]; IB196_003990 (BglA) [XBN26872.1]; IB196_006350 [XBN27293.1]
GH2 (1): IB196_017635 [XBN25286.1]
GH3 (2): IB196_007935 (BglX) [XBN27582.1]; IB196_013330 (NagZ) [XBN24488.1]
GH4 (1): IB196_012790 [XBN24392.1]
GH13 (3): IB196_008935 (AmyA) [XBN27759.1]; IB196_000800 (MalS) [XBN26288.1]; IB196_019585 (TreC) [XBN25638.1]
GH18 (1): IB196_012950 [XBN24420.1]
GH23 (5): IB196_006025 (MltF) [XBN27229.1]; IB196_009595 (fragment) [XBN27881.1]; IB196_009830 (EmtA) [XBN27928.1]; IB196_019000 (SltY) [XBN28381.1]; IB196_003675 (MltC) [XBN26811.1]
GH23+CBM50+CBM50 (1): IB196_017935 (MltD) [XBN25337.1]
GH24 (2): IB196_008710 [XBN27723.1]; IB196_001085 (fragment) [XBN28226.1]
GH31 (2): IB196_000320 (YicI) [XBN28416.1]; IB196_021680 [XBN26011.1]
GH37 (2): IB196_001095 [XBN26339.1]; IB196_009875 [XBN27936.1]
GH46 (1): IB196_010685 [XBN28084.1]
GH73 (2): IB196_008425 (FlgJ) [XBN27673.1]; IB196_000805 [XBN26289.1]
GH77 (1): IB196_001555 (MalQ) [XBN26425.1]
GH102 (1): IB196_004360 (MltA) [XBN26936.1]
GH103 (1): IB196_005025 (MltB) [XBN27059.1]
GH105 (1): IB196_009225 [XBN27811.1]
GH186 (2): IB196_008265 (MdoG) [XBN28292.1]; IB196_010835 [XBN28114.1]
GHnc (2): IB196_000090 [XBN28414.1]; IB196_008510 (YceG) [XBN27690.1]
GT2 (8): IB196_013975 (WcaA) [XBN24603.1]; IB196_007380 (ArnC) [XBN27480.1]; IB196_005345 [XBN27115.1]; IB196_013960 (WcaE) [XBN24600.1]; IB196_008270 (MdoH) [XBN27645.1]; IB196_000590 [XBN26251.1]; IB196_004105 (PgaC) (fragment) [XBN26891.1]; IB196_001240 [XBN26366.1]
GT4 (8): IB196_013910 (WcaL) [XBN24592.1]; IB196_013935 [XBN24596.1]; IB196_005355 [XBN27117.1]; IB196_005350 [XBN27116.1]; IB196_013855 [XBN24581.1]; IB196_013850 [XBN24580.1]; IB196_000570 [XBN26247.1]; IB196_000540 [XBN26241.1]
GT4+GT4+GT4 (1): IB196_013870 [XBN24584.1]
GT5 (1): IB196_001515 (GlgA) [XBN26417.1]
GT8 (1): IB196_000525 [XBN26239.1]
GT9 (3): IB196_000555 (RfaC) [XBN26244.1]; IB196_000560 (RfaF) [XBN26245.1]; IB196_000535 (RfaQ) [XBN28418.1]
GT19 (1): IB196_018080 (LpxB) [XBN25360.1]
GT20 (1): IB196_009135 (OtsA) [XBN27795.1]
GT25 (1): IB196_000550 [XBN26243.1]
GT26 (1): IB196_022070 (RffM) [XBN26071.1]
GT28 (1): IB196_018510 (MurG) [XBN25441.1]
GT30 (1): IB196_000520 (WaaA) [XBN26238.1]
GT35 (2): IB196_001550 (MalP) [XBN26424.1]; IB196_001520 (GlgP) [XBN26418.1]
GT51 (4): IB196_002485 (MtgA) [XBN26594.1]; IB196_018260 (MrcB) [XBN25395.1]; IB196_001650 (MrcA) [XBN26443.1]; IB196_006240 (PbpC) [XBN27271.1]
GT56 (1): IB196_022080 [XBN26073.1]
GT83 (1): IB196_007365 (ArnT) [XBN27477.1]
GT119 (2): IB196_018515 (FtsW) [XBN25442.1]; IB196_015990 (MrdB) [XBN24975.1]
GT120 (1): IB196_022075 (WzyE) [XBN26072.1]
GTnc (1): IB196_013970 (WcaC) [XBN24602.1]
CE4+GH153 (1): IB196_004100 (PgaB) [XBN26890.1]
CE8 (1): IB196_015360 [XBN24869.1]
CE9 (2): IB196_002840 (NagA) [XBN26660.1]; IB196_015830 (NagA) [XBN24951.1]
CE11 (1): IB196_018480 (LpxC) [XBN25435.1]
CBM34+GH13 (1): IB196_017330 (MalZ) [XBN25229.1]
CBM48+GH13 (2): IB196_001500 (GlgB) [XBN26414.1]; IB196_001505 (GlgX) [XBN26415.1]
CBM50 (4): IB196_004070 (ActS) [XBN26885.1]; IB196_009320 (MepM) [XBN27830.1]; IB196_005245 (LysM) [XBN27095.1]; IB196_004635 (NlpD) [XBN26990.1]